Dimethylallyl diphosphate biosynthesis in Aporhodopirellula rubra

Class: Isoprenoid biosynthesis. Proteins placed by automatic annotation (unreviewed entries).

Sub-pathway: dimethylallyl diphosphate from (2E)-4-hydroxy-3-methylbutenyl diphosphate
Step 1 of 1: 4-hydroxy-3-methylbut-2-enyl diphosphate reductase (EC 1.17.7.4). Genes: ispH (FHS27_004356, A0A7W5E2E0)
  isopentenyl diphosphate + 2 oxidized [2Fe-2S]-[ferredoxin] + H2O = (2E)-4-hydroxy-3-methylbut-2-enyl diphosphate + 2 reduced [2Fe-2S]-[ferredoxin] + 2 H(+) [RHEA:24488]
  dimethylallyl diphosphate + 2 oxidized [2Fe-2S]-[ferredoxin] + H2O = (2E)-4-hydroxy-3-methylbut-2-enyl diphosphate + 2 reduced [2Fe-2S]-[ferredoxin] + 2 H(+) [RHEA:24825]
